Polyprenyl Metabolism in Mycobacterium wolinskyi ATCC 700010
Subsystem of EMBL GEMs Mycobacterium wolinskyi ATCC 700010, a genome-scale metabolic model of Mycobacterium wolinskyi ATCC 700010. It holds 4 reactions and 1 gene.
The model file names no subsystems; reactions are grouped by the subsystem or pathway that their identifiers have in BiGG, VMH, KEGG or MetaCyc, so a group may be only a fragment of its pathway.

reaction | equation | compartment | EC | gene rule | PMID
DCPDPS | Farnesyl diphosphate + 7 Isopentenyl diphosphate => 7 Diphosphate + (E,E,E,E,E,E,E,Z,Z) Decaprenyl diphosphate | cytosol | - | - | -
UDPDPS2 | Isopentenyl diphosphate + (E,E,E,E,E,E,E,Z,Z) Decaprenyl diphosphate => Diphosphate + Undecaprenyl diphosphate | cytosol | - | WP_085148793.1 | -
DPPS: Decaprenyl synthase | Farnesyl diphosphate + 7 Isopentenyl diphosphate => 7 Diphosphate + All trans Decaprenyl diphosphate | cytosol | 2.5.1.91 | - | -
UDPDPS: Undecaprenyl-diphosphate synthase | Isopentenyl diphosphate + All trans Decaprenyl diphosphate => Diphosphate + Undecaprenyl diphosphate | cytosol | - | WP_085148793.1 | -